Organism: Brevundimonas bullata. Proteins placed by automatic annotation (unreviewed entries).

Sub-pathway: dimethylallyl diphosphate from (2E)-4-hydroxy-3-methylbutenyl diphosphate
Step 1 of 1: 4-hydroxy-3-methylbut-2-enyl diphosphate reductase (EC 1.17.7.4). Genes: ispH (HNP32_002732, A0A7W7N427)
  isopentenyl diphosphate + 2 oxidized [2Fe-2S]-[ferredoxin] + H2O = (2E)-4-hydroxy-3-methylbut-2-enyl diphosphate + 2 reduced [2Fe-2S]-[ferredoxin] + 2 H(+) [RHEA:24488]
  dimethylallyl diphosphate + 2 oxidized [2Fe-2S]-[ferredoxin] + H2O = (2E)-4-hydroxy-3-methylbut-2-enyl diphosphate + 2 reduced [2Fe-2S]-[ferredoxin] + 2 H(+) [RHEA:24825]

Pathway: dimethylallyl diphosphate biosynthesis (isoprenoid biosynthesis) in Brevundimonas bullata.
